# Biosynthesis of various plant secondary metabolites - Saccharothrix sp. 6-C
KEGG pathway sacx00999
Organism: Saccharothrix sp. 6-C (Prokaryotes > Bacteria > Actinomycetota > Saccharothrix)
Genes are placed on KEGG's reference pathway by orthology. The organism may not use every step.
Only part of this genome's gene assignments is listed here.
Class: Metabolism > Biosynthesis of other secondary metabolites

## Reactions
- cis-beta-D-Glucosyl-2-hydroxycinnamate => cis-2-Hydroxycinnamate. cis-beta-D-Glucosyl-2-hydroxycinnamate + H2O <=> cis-2-Hydroxycinnamate + D-Glucose (R04998, EC 3.2.1.21). Catalysed by beta-glucosidase: IOD16_19545.
